Integrated stress response (ISR) signaling pathway - Paracoccus kondratievae
KEGG pathway pkd04156
Organism: Paracoccus kondratievae (Prokaryotes > Bacteria > Alphaproteobacteria > Paracoccus)
Genes are placed on KEGG's reference pathway by orthology. The organism may not use every step.
Class: Cellular Processes > Cell growth and death

Genes
dnaK (F8A10_10350): molecular chaperone DnaK [K04043]
groL (F8A10_11740): chaperonin GroEL [K04077; EC 5.6.1.7]
F8A10_18800: gamma-glutamylcyclotransferase [K07232; EC 4.3.2.7]
